A KEGG organism pathway
Organism: Thermotomaculum hydrothermale (Prokaryotes > Bacteria > Acidobacteriota > Thermotomaculum)
Derived from the reference map by orthology, which does not show that the pathway is active here.

[Reactions]
  (3S)-3-Hydroxyadipyl-CoA => 3-Oxoadipyl-CoA. (3S)-3-Hydroxyadipyl-CoA + NAD+ <=> 3-Oxoadipyl-CoA + NADH + H+ (R06941, EC 1.1.1.157). Catalysed by 3-hydroxybutyryl-CoA dehydrogenase: TTHT_0445, TTHT_0873.
  Phenylpyruvate <=> L-Phenylalanine. L-Phenylalanine + 2-Oxoglutarate <=> Phenylpyruvate + L-Glutamate (R00694, EC 2.6.1.1, 2.6.1.9). Catalysed by aspartate aminotransferase: aspB (TTHT_1798); histidinol-phosphate aminotransferase: TTHT_1664, TTHT_1773.
  L-Phenylalanine => 2-Phenylacetamide. L-Phenylalanine + Oxygen <=> 2-Phenylacetamide + CO2 (R00698, EC 1.11.1.21). Catalysed by catalase-peroxidase: katG (TTHT_2202).

This pathway is Phenylalanine metabolism - Thermotomaculum hydrothermale.
KEGG pathway thyd00360
Class: Metabolism > Amino acid metabolism
